A KEGG organism pathway
Organism: Bifidobacterium aquikefiricola (Prokaryotes > Bacteria > Actinomycetota > Bifidobacterium)
Derived from the reference map by orthology, which does not show that the pathway is active here.
Only part of this genome's gene assignments is listed here.

Reaction sequence 1 (genes listed for only part of it):
1) 5-Phospho-alpha-D-ribose 1-diphosphate <=> 1-(5-Phospho-D-ribosyl)-ATP. 1-(5-Phospho-D-ribosyl)-ATP + Diphosphate <=> ATP + 5-Phospho-alpha-D-ribose 1-diphosphate (R01071, EC 2.4.2.17). Catalysed by ATP phosphoribosyltransferase: hisG (QN215_05420).
2) 1-(5-Phospho-D-ribosyl)-ATP => Phosphoribosyl-AMP. Reaction R04035.
3) Phosphoribosyl-AMP => 5-(5-Phospho-D-ribosylaminoformimino)-1-(5-phosphoribosyl)-imidazole-4-carboxamide. Phosphoribosyl-AMP + H2O <=> 5-(5-Phospho-D-ribosylaminoformimino)-1-(5-phosphoribosyl)-imidazole-4-carboxamide (R04037, EC 3.5.4.19). Catalysed by phosphoribosyl-AMP cyclohydrolase: hisI (QN215_05455).
4) 5-(5-Phospho-D-ribosylaminoformimino)-1-(5-phosphoribosyl)-imidazole-4-carboxamide => N-(5'-Phospho-D-1'-ribulosylformimino)-5-amino-1-(5''-phospho-D-ribosyl)-4-imidazolecarboxamide. Reaction R04640.
5) N-(5'-Phospho-D-1'-ribulosylformimino)-5-amino-1-(5''-phospho-D-ribosyl)-4-imidazolecarboxamide => D-erythro-1-(Imidazol-4-yl)glycerol 3-phosphate. N-(5'-Phospho-D-1'-ribulosylformimino)-5-amino-1-(5''-phospho-D-ribosyl)-4-imidazolecarboxamide + L-Glutamine <=> D-erythro-1-(Imidazol-4-yl)glycerol 3-phosphate + 1-(5'-Phosphoribosyl)-5-amino-4-imidazolecarboxamide + L-Glutamate (R04558, EC 4.3.2.10). Catalysed by imidazole glycerol-phosphate synthase subunit HisF: hisF (QN215_05460); imidazole glycerol-phosphate synthase subunit HisH: hisH (QN215_04025).
6) D-erythro-1-(Imidazol-4-yl)glycerol 3-phosphate => 3-(Imidazol-4-yl)-2-oxopropyl phosphate. D-erythro-1-(Imidazol-4-yl)glycerol 3-phosphate <=> 3-(Imidazol-4-yl)-2-oxopropyl phosphate + H2O (R03457, EC 4.2.1.19). Catalysed by imidazoleglycerol-phosphate dehydratase: hisB (QN215_04015).
7) 3-(Imidazol-4-yl)-2-oxopropyl phosphate <=> L-Histidinol phosphate. Reaction R03243.
8) L-Histidinol phosphate => L-Histidinol. L-Histidinol phosphate + H2O <=> L-Histidinol + Orthophosphate (R03013, EC 3.1.3.15). Catalysed by histidinol-phosphatase: hisN (QN215_04670).
9) L-Histidinol => L-Histidinal. L-Histidinol + NAD+ <=> L-Histidinal + NADH + H+ (R03012, EC 1.1.1.23). Catalysed by histidinol dehydrogenase: hisD (QN215_04005).
10) L-Histidinal => L-Histidine. L-Histidinal + H2O + NAD+ <=> L-Histidine + NADH + H+ (R01163, EC 1.1.1.23). Catalysed by histidinol dehydrogenase: hisD.

Name of this pathway: Histidine metabolism - Bifidobacterium aquikefiricola
KEGG pathway baqk00340
Class: Metabolism > Amino acid metabolism

Modules complete in this genome:
* Histidine biosynthesis, PRPP => histidine (M00026)
